Organism: Cardamine hirsuta
Source: MapMan bin assignment (PLAZA 5.0)

Genes assigned to this bin (1):
- CARHR183610

MapMan bin: RNA biosynthesis > organelle machinery > RNA polymerase activities > plastid-encoded RNA polymerase (PEP) complex > regulatory co-factor components > FSD2-interacting component PRDA1
Identifier: 15.6.1.2.3.10
Parent bin: RNA biosynthesis > organelle machinery > RNA polymerase activities > plastid-encoded RNA polymerase (PEP) complex > regulatory co-factor components
